pAo_RIB40 (panAsp-GEM): Biotin Metabolism
Organism: Aspergillus oryzae
8 reactions and 6 genes.

1. 6-carboxyhexanoate-CoA ligase, EC 6.2.1.14
   pimelate + ATP + coenzyme A → AMP + pimeloyl-CoA + diphosphate  (cytoplasm)

2. 8-amino-7-oxononanoate synthase, EC 2.3.1.47
   L-alanine + pimeloyl-CoA → 8-amino-7-oxononanoate + CO2 + coenzyme A  (cytoplasm)
   Genes: cluster_9617 or cluster_9896

3. Adenosylmethionine-8-amino-7-oxononanoate transaminase, EC 2.6.1.62
   8-amino-7-oxononanoate + S-adenosyl-L-methionine → 7,8-diaminononanoate + S-adenosyl-4-methylthio-2-oxobutanoate  (cytoplasm)
   Genes: cluster_7950

4. Dethiobiotin synthase, EC 6.3.3.3
   ATP + CO2 + 7,8-diaminononanoate → ADP + dethiobiotin + phosphate  (cytoplasm)
   Genes: cluster_3439

5. Biotin synthase, EC 2.8.1.6
   dethiobiotin + sulfur + 2 S-adenosyl-L-methionine + 2 hydrogen → biotin + 2 deoxyadenosine + 2 L-methionine  (cytoplasm)
   Genes: cluster_999

6. Biotin holocarboxylase synthetase/biotin-protein ligase, EC 6.3.4.9, 6.3.4.10, 6.3.4.11, 6.3.4.15
   ATP + biotin → biotinyl-5'-AMP + diphosphate  (cytoplasm)
   Genes: cluster_4516

7. Biotin holocarboxylase synthetase/biotin-protein ligase, EC 6.3.4.9, 6.3.4.10, 6.3.4.11, 6.3.4.15
   biotinyl-5'-AMP + apo-[carboxylase] → AMP + holo-[carboxylase]  (cytoplasm)
   Genes: cluster_4516

8. Adenosylmethionine-8-amino-7-oxononanoate transaminase, EC 2.6.1.62
   8-amino-7-oxononanoate + S-adenosyl-L-methionine → 7,8-diaminononanoate + S-adenosyl-4-methylthio-2-oxobutanoate  (mitochondrion)
   Genes: cluster_7950

Genes: cluster_9617, cluster_9896, cluster_7950, cluster_3439, cluster_999, cluster_4516